# Solute transport > carrier-mediated transport > MFS superfamily > OCT family

Organism: Brachypodium distachyon
Source: MapMan bin assignment (PLAZA 5.0)

Solute transport > carrier-mediated transport > MFS superfamily > OCT family > nicotinate transporter (NiaP) (5):
LOC100831920, LOC100828956, LOC100827859, LOC100842697, LOC100836525

Solute transport > carrier-mediated transport > MFS superfamily > OCT family > organic cation transporter (OCT) (3):
LOC100828956, LOC100830393, LOC100836415

Identifier: 24.2.2.3
Parent bin: Solute transport > carrier-mediated transport > MFS superfamily
Child terms with annotated genes: Solute transport > carrier-mediated transport > MFS superfamily > OCT family > nicotinate transporter (NiaP) (5); Solute transport > carrier-mediated transport > MFS superfamily > OCT family > organic cation transporter (OCT) (3)
